Sphingolipid metabolism in Branchiostoma belcheri

Class: Lipid metabolism. Proteins placed by automatic annotation (unreviewed entries).

Member. Genes: LOC109468792 (A0A6P4Y1A1), LOC109478803 (A0A6P4ZYW6)
  sphinganine + octadecanoyl-CoA = N-(octadecanoyl)-sphinganine + CoA + H(+) [RHEA:36547]
Member. Genes: LOC109486310 (A0A6P5ARI7)
  N-(9Z-octadecenoyl)-sphing-4-enine + UDP-alpha-D-xylose = beta-D-xylosyl-(1<->1')-N-(9Z-octadecenoyl)-sphing-4-enine + UDP + H(+) [RHEA:70247]
  UDP-alpha-D-xylose + an N-acylsphing-4-enine = a beta-D-xylosyl-(1<->1')-N-acylsphing-4-enine + UDP + H(+) [RHEA:70243]
